Hydrogen sulfide biosynthesis in Lophiostoma macrostomum CBS 122681

Class: Sulfur metabolism. Proteins placed by automatic annotation (unreviewed entries).

Sub-pathway: sulfite from sulfate
Step 1 of 3: sulfate adenylyltransferase (EC 2.7.7.4); adenylyl-sulfate kinase (EC 2.7.1.25). Genes: MET3 (K491DRAFT_699013, A0A6A6SKZ2)
  sulfate + ATP + H(+) = adenosine 5'-phosphosulfate + diphosphate [RHEA:18133]
  adenosine 5'-phosphosulfate + ATP = 3'-phosphoadenylyl sulfate + ADP + H(+) [RHEA:24152]
Step 2 of 3: adenylyl-sulfate kinase (EC 2.7.1.25). Genes: K491DRAFT_696065 (A0A6A6SWH7)
  adenosine 5'-phosphosulfate + ATP = 3'-phosphoadenylyl sulfate + ADP + H(+) [RHEA:24152]
